Phenylacetate degradation in Geodermatophilus sabuli

Class: Aromatic compound metabolism. Proteins placed by automatic annotation (unreviewed entries).

Member: phenylacetate--CoA ligase (EC 6.2.1.30). Genes: SAMN06893097_10456 (A0A285EB48), paaF (GCU56_16345, A0A7K3W3G1)
  2-phenylacetate + ATP + CoA = phenylacetyl-CoA + AMP + diphosphate [RHEA:20956]
